Organism: Streptomyces zhaozhouensis. Proteins placed by automatic annotation (unreviewed entries).

Sub-pathway: phenylpyruvate from prephenate
Step 1 of 1: prephenate dehydratase (EC 4.2.1.51). Genes: pheA (SAMN06297387_11257, A0A286DYG2)
  prephenate + H(+) = 3-phenylpyruvate + CO2 + H2O [RHEA:21648]

Pathway: L-phenylalanine biosynthesis (amino-acid biosynthesis) in Streptomyces zhaozhouensis.
